A KEGG organism pathway
Organism: Citromicrobium sp. JL477 (Prokaryotes > Bacteria > Alphaproteobacteria > Citromicrobium)
The steps and any description are KEGG's general ones. This genome's genes are matched to them by orthology.

## Reaction sequence 1
(1) Pyruvate => (S)-2-Acetolactate. (S)-2-Acetolactate + CO2 <=> 2 Pyruvate (R00226, EC 2.2.1.6). Catalysed by acetolactate synthase I/II/III large subunit: WG74_01805, WG74_04020, WG74_12470; acetolactate synthase II small subunit: WG74_04025.
(2) (S)-2-Acetolactate <=> 3-Hydroxy-3-methyl-2-oxobutanoic acid (R05071, EC 1.1.1.86). Catalysed by ketol-acid reductoisomerase: WG74_04015.
(3) 3-Hydroxy-3-methyl-2-oxobutanoic acid <=> (R)-2,3-Dihydroxy-3-methylbutanoate. (R)-2,3-Dihydroxy-3-methylbutanoate + NADP+ <=> 3-Hydroxy-3-methyl-2-oxobutanoic acid + NADPH + H+ (R04440, EC 1.1.1.86). Catalysed by ketol-acid reductoisomerase: WG74_04015.
* Alternative to steps 2-3: (S)-2-Acetolactate => (R)-2,3-Dihydroxy-3-methylbutanoate. (R)-2,3-Dihydroxy-3-methylbutanoate + NADP+ <=> (S)-2-Acetolactate + NADPH + H+ (R04439, EC 1.1.1.86). Catalysed by ketol-acid reductoisomerase: WG74_04015.
(4) (R)-2,3-Dihydroxy-3-methylbutanoate => 3-Methyl-2-oxobutanoic acid. (R)-2,3-Dihydroxy-3-methylbutanoate <=> 3-Methyl-2-oxobutanoic acid + H2O (R04441, EC 4.2.1.9). Catalysed by dihydroxy-acid dehydratase: WG74_04010.
(5) 3-Methyl-2-oxobutanoic acid => L-Valine. L-Valine + 2-Oxoglutarate <=> 3-Methyl-2-oxobutanoic acid + L-Glutamate (R01214, EC 2.6.1.42). Catalysed by branched-chain amino acid aminotransferase: WG74_14410.
(6) New starting compound: 2-Oxobutanoate => (S)-2-Aceto-2-hydroxybutanoate. Pyruvate + 2-Oxobutanoate <=> (S)-2-Aceto-2-hydroxybutanoate + CO2 (R08648, EC 2.2.1.6). Catalysed by acetolactate synthase I/II/III large subunit: WG74_01805, WG74_04020, WG74_12470; acetolactate synthase II small subunit: WG74_04025.
(7) (S)-2-Aceto-2-hydroxybutanoate <=> (R)-3-Hydroxy-3-methyl-2-oxopentanoate (R05069, EC 1.1.1.86). Catalysed by ketol-acid reductoisomerase: WG74_04015.
(8) (R)-3-Hydroxy-3-methyl-2-oxopentanoate <=> (R)-2,3-Dihydroxy-3-methylpentanoate. (R)-2,3-Dihydroxy-3-methylpentanoate + NADP+ <=> (R)-3-Hydroxy-3-methyl-2-oxopentanoate + NADPH + H+ (R05068, EC 1.1.1.86). Catalysed by ketol-acid reductoisomerase: WG74_04015.
(9) (R)-2,3-Dihydroxy-3-methylpentanoate => (S)-3-Methyl-2-oxopentanoic acid. (R)-2,3-Dihydroxy-3-methylpentanoate <=> (S)-3-Methyl-2-oxopentanoic acid + H2O (R05070, EC 4.2.1.9). Catalysed by dihydroxy-acid dehydratase: WG74_04010.
(10) (S)-3-Methyl-2-oxopentanoic acid => L-Isoleucine. L-Isoleucine + 2-Oxoglutarate <=> (S)-3-Methyl-2-oxopentanoic acid + L-Glutamate (R02199, EC 2.6.1.42). Catalysed by branched-chain amino acid aminotransferase: WG74_14410.

## Reaction sequence 2
(1) 3-Methyl-2-oxobutanoic acid + Acetyl-CoA => alpha-Isopropylmalate. alpha-Isopropylmalate + CoA <=> Acetyl-CoA + 3-Methyl-2-oxobutanoic acid + H2O (R01213, EC 2.3.3.13). Catalysed by 2-isopropylmalate synthase: WG74_04030.
(2) alpha-Isopropylmalate <=> (2R,3S)-3-Isopropylmalate. alpha-Isopropylmalate <=> 2-Isopropylmaleate + H2O (R03968, EC 4.2.1.33). Catalysed by 3-isopropylmalate/(R)-2-methylmalate dehydratase large subunit: WG74_04035, WG74_12000; 3-isopropylmalate/(R)-2-methylmalate dehydratase small subunit: WG74_04040, WG74_11995. Then: (2R,3S)-3-Isopropylmalate <=> 2-Isopropylmaleate + H2O (R04001, EC 4.2.1.33). Catalysed by 3-isopropylmalate/(R)-2-methylmalate dehydratase large subunit: WG74_04035, WG74_12000; 3-isopropylmalate/(R)-2-methylmalate dehydratase small subunit: WG74_04040, WG74_11995.
(3) (2R,3S)-3-Isopropylmalate => 4-Methyl-2-oxopentanoate. (2R,3S)-3-Isopropylmalate + NAD+ <=> (2S)-2-Isopropyl-3-oxosuccinate + NADH + H+ (R04426, EC 1.1.1.85). Catalysed by 3-isopropylmalate dehydrogenase: WG74_04045. Then: 4-Methyl-2-oxopentanoate + CO2 <=> (2S)-2-Isopropyl-3-oxosuccinate (R01652). Non-enzymatic.

## Reaction sequence 3 (genes listed for only part of it)
(1) Pyruvate => (R)-2-Methylmalate. Reaction R07399. No gene is listed for this step.
(2) (R)-2-Methylmalate => 2-Methylmaleate. (R)-2-Methylmalate <=> 2-Methylmaleate + H2O (R03896, EC 4.2.1.35). Catalysed by 3-isopropylmalate/(R)-2-methylmalate dehydratase large subunit: WG74_04035, WG74_12000; 3-isopropylmalate/(R)-2-methylmalate dehydratase small subunit: WG74_04040, WG74_11995.
(3) 2-Methylmaleate => D-erythro-3-Methylmalate. 2-Methylmaleate + H2O <=> D-erythro-3-Methylmalate (R03898, EC 4.2.1.35). Catalysed by 3-isopropylmalate/(R)-2-methylmalate dehydratase large subunit: WG74_04035, WG74_12000; 3-isopropylmalate/(R)-2-methylmalate dehydratase small subunit: WG74_04040, WG74_11995.
(4) D-erythro-3-Methylmalate => 2-Oxobutanoate. 2-Oxobutanoate + CO2 + NADH + H+ <=> D-erythro-3-Methylmalate + NAD+ (R00994, EC 1.1.1.85). Catalysed by 3-isopropylmalate dehydrogenase: WG74_04045.

## Further reactions
* L-Threonine => 2-Oxobutanoate. L-Threonine <=> 2-Oxobutanoate + Ammonia (R00996, EC 4.3.1.19). Catalysed by threonine dehydratase: WG74_07460, WG74_11710.
* 3-Methyl-2-oxobutanoic acid => L-Valine. L-Valine + H2O + NAD+ <=> 3-Methyl-2-oxobutanoic acid + Ammonia + NADH + H+ (R01434, EC 1.4.1.9). Catalysed by leucine dehydrogenase: WG74_12550.
* (S)-3-Methyl-2-oxopentanoic acid => L-Isoleucine. L-Isoleucine + NAD+ + H2O <=> (S)-3-Methyl-2-oxopentanoic acid + Ammonia + NADH + H+ (R02196, EC 1.4.1.9). Catalysed by leucine dehydrogenase: WG74_12550.
* L-Leucine <=> 4-Methyl-2-oxopentanoate. L-Leucine + H2O + NAD+ <=> 4-Methyl-2-oxopentanoate + Ammonia + NADH + H+ (R01088, EC 1.4.1.9). Catalysed by leucine dehydrogenase: WG74_12550.
* L-Leucine <=> 4-Methyl-2-oxopentanoate. L-Leucine + 2-Oxoglutarate <=> 4-Methyl-2-oxopentanoate + L-Glutamate (R01090, EC 2.6.1.42). Catalysed by branched-chain amino acid aminotransferase: WG74_14410.

## Compounds on the reference map, across all species
Pyruvate; Acetyl-CoA; 2-Oxobutanoate; L-Leucine; 3-Methyl-2-oxobutanoic acid; L-Valine; L-Threonine; 4-Methyl-2-oxopentanoate; L-Isoleucine; (S)-3-Methyl-2-oxopentanoic acid; 2-Methylmaleate; alpha-Isopropylmalate; (R)-2-Methylmalate; 2-Isopropylmaleate; 3-Hydroxy-3-methyl-2-oxobutanoic acid; (2S)-2-Isopropyl-3-oxosuccinate; (R)-2,3-Dihydroxy-3-methylbutanoate; (2R,3S)-3-Isopropylmalate; (S)-2-Aceto-2-hydroxybutanoate; (R)-2,3-Dihydroxy-3-methylpentanoate; (S)-2-Acetolactate; D-erythro-3-Methylmalate; (R)-3-Hydroxy-3-methyl-2-oxopentanoate

Name of this pathway: Valine, leucine and isoleucine biosynthesis - Citromicrobium sp. JL477
KEGG pathway cij00290
Class: Metabolism > Amino acid metabolism

## Modules complete in this genome
* Valine/isoleucine biosynthesis, pyruvate => valine / 2-oxobutanoate => isoleucine (M00019)
* Isoleucine biosynthesis, threonine => 2-oxobutanoate => isoleucine (M00570)
* Leucine biosynthesis, 2-oxoisovalerate => 2-oxoisocaproate (M00432)

## Related pathways
* Glycine, serine and threonine metabolism; Valine, leucine and isoleucine degradation; Pyruvate metabolism
